EMBL GEMs Nitrosomonas europaea ATCC 19718: Oxidative Phosphorylation
Organism: Nitrosomonas europaea ATCC 19718
19 reactions and 16 genes.
The model file names no subsystems; reactions are grouped by the subsystem or pathway that their identifiers have in BiGG, VMH, KEGG or MetaCyc, so a group may be only a fragment of its pathway.

reaction | equation | compartment | EC | gene rule | PMID
FDH2: Formate dehydrogenase (quinone-8: 2 protons) | Formate [cytosol] + 3 H+ [cytosol] + Ubiquinone-8 [cytosol] -> CO2 [cytosol] + Ubiquinol-8 [cytosol] + 2 H+ [extracellular space] | several | 1.2.2.1 | - | -
G3PD5: Glycerol-3-phosphate dehydrogenase (ubiquinone-8) | Glycerol 3-phosphate + Ubiquinone-8 -> Dihydroxyacetone phosphate + Ubiquinol-8 | cytosol | - | ACW2AQ_RS01865 | -
GLCDpp: Glucose dehydrogenase (ubiquinone-8 as acceptor) (periplasm) | Ubiquinone-8 [cytosol] + D-Glucose [periplasm] + H2O [periplasm] -> Ubiquinol-8 [cytosol] + D-Gluconate [periplasm] + H+ [periplasm] | several | - | bamB or ACW2AQ_RS10245 | -
L_LACD2: L-Lactate dehydrogenase (ubiquinone) | L-Lactate + Ubiquinone-8 -> Pyruvate + Ubiquinol-8 | cytosol | 1.1.2.3 | ACW2AQ_RS10935 | -
NADH5: NADH dehydrogenase (ubiquinone-8 ) | H+ + NADH + Ubiquinone-8 -> NAD+ + Ubiquinol-8 | cytosol | - | ACW2AQ_RS11430 | -
NADTRHD: NAD transhydrogenase | NAD+ + NADPH -> NADH + NADP+ | cytosol | 1.6.1.3 | ACW2AQ_RS04395 and ACW2AQ_RS04405 | -
THD2: NAD(P) transhydrogenase | NADH [cytosol] + NADP+ [cytosol] + 2 H+ [extracellular space] -> 2 H+ [cytosol] + NAD+ [cytosol] + NADPH [cytosol] | several | 1.6.1.1 | ACW2AQ_RS04395 and ACW2AQ_RS04405 | -
THD2pp: NAD(P) transhydrogenase (periplasm) | NADH [cytosol] + NADP+ [cytosol] + 2 H+ [periplasm] -> 2 H+ [cytosol] + NAD+ [cytosol] + NADPH [cytosol] | several | 1.6.1.1 | ACW2AQ_RS04395 and ACW2AQ_RS04405 | -
TRDR: Thioredoxin reductase (NADPH) | H+ + NADPH + Oxidized thioredoxin -> NADP+ + Reduced thioredoxin | cytosol | 1.8.1.9 | trxB or (trxA and trxB) | -
CYO1a | 2 H+ [cytosol] + 2 Ferricytochrome c [cytosol] + Ubiquinol [cytosol] -> 2 H+ [extracellular space] + 2 Ferrocytochrome c C42H53FeN8O6S2 [cytosol] + Ubiquinone [cytosol] | several | - | - | -
CYO1b | 0.5 O2 + 2 Ferrocytochrome c C42H53FeN8O6S2 -> H2O + 2 Ferricytochrome c | cytosol | - | ACW2AQ_RS05185 and ACW2AQ_RS05195 and ctaD and coxB | -
CYO1_KT: CYO1 KT | 2 H+ [cytosol] + Ubiquinol-8 [cytosol] + 2 Ferricytochrome c [cytosol] -> Ubiquinone-8 [cytosol] + 2 H+ [periplasm] + 2 Ferrocytochrome c C42H53FeN8O6S2 [cytosol] | several | - | petA and ACW2AQ_RS04130 and ACW2AQ_RS04135 | -
G3PD6: Glycerol-3-phosphate dehydrogenase (menaquinone-8) | Glycerol 3-phosphate + Menaquinone 8 -> Dihydroxyacetone phosphate + Menaquinol 8 | cytosol | - | ACW2AQ_RS01865 | -
TSULDHpp1: Thiosulfate Dehydrogenase menaquinone 8  periplasm | Menaquinol 8 [cytosol] + 2 H+ [periplasm] + Thiosulfate [periplasm] -> 2 H+ [cytosol] + Menaquinone 8 [cytosol] + Hydrogen sulfide [periplasm] + Sulfite [periplasm] | several | - | - | -
L_LACD3: L-Lactate dehydrogenase (menaquinone) | L-Lactate + Menaquinone 8 -> Menaquinol 8 + Pyruvate | cytosol | 1.1.2.3 | ACW2AQ_RS10935 | -
NADH10: NADH dehydrogenase (menaquinone-8 & 0 protons) | H+ + Menaquinone 8 + NADH -> Menaquinol 8 + NAD+ | cytosol | - | ACW2AQ_RS11430 | -
G3PD7: Glycerol-3-phosphate dehydrogenase (demethylmenaquinone-8) | 2-Demethylmenaquinone 8 + Glycerol 3-phosphate -> 2-Demethylmenaquinol 8 + Dihydroxyacetone phosphate | cytosol | 1.1.99.5 | ACW2AQ_RS01865 | -
TETDHpp2: Tetrathionate Dehydrogenase Demethylmenaquinol 8 periplasm | 2-Demethylmenaquinol 8 [cytosol] + Tetrathionate [periplasm] -> 2-Demethylmenaquinone 8 [cytosol] + 2 H+ [periplasm] + 2 Thiosulfate [periplasm] | several | - | - | -
NADH9: NADH dehydrogenase (demethylmenaquinone-8 & 0 protons) | 2-Demethylmenaquinone 8 + H+ + NADH -> 2-Demethylmenaquinol 8 + NAD+ | cytosol | - | ACW2AQ_RS11430 | -